# Carbon fixation pathways in prokaryotes - Aurantiacibacter gangjinensis
KEGG pathway egn00720
Organism: Aurantiacibacter gangjinensis (Prokaryotes > Bacteria > Alphaproteobacteria > Aurantiacibacter)
The steps and any description are KEGG's general ones. This genome's genes are matched to them by orthology.
Class: Metabolism > Energy metabolism

Carbon fixation is an important pathway for autotrophs living in various environments. Plants and cyanobacteria fix CO2 as organic compounds using solar energy mainly by the reductive pentose phosphate cycle (also called Calvin cycle, Calvin-Benson cycle, or Calvin-Benson-Bassham cycle). There are, at least, five additional carbon fixation pathways known to exist in autotrophic bacteria and archaea, which differ in reducing compounds, energy source, and oxygen sensitivity of enzymes. (i) The reductive citric acid cycle (Arnon-Buchanan cycle) is found in microaerophiles and anaerobes, such as green sulfur bacteria. In one complete turn of this cycle, four molecules of CO2 are fixed by the enzymes that are sensitive to oxygen, resulting in the production of one molecule of oxaloacetate, which is itself an intermediate of the cycle. (ii) The reductive acetyl-CoA pathway (Wood-Ljungdahl pathway) is found in strictly anaerobic bacteria and archaea (Proteobacteria, Planctomycetes, Spirochaetes, and Euryarchaeota), some of which are methane-forming. A bifunctional enzyme, carbon monoxide dehydrogenase/acetyl-CoA synthase, catalyzes the reactions from CO2 to CO and from CO2 to a methyl group, and then to generate acetyl-CoA. (iii) The 3-hydroxypropionate bicycle is found in some green non-sulphur bacteria of the family Chloroflexaceae. In one complete turn of this bicycle, three molecules of bicarbonate are converted into one molecule of pyruvate. In addition, this bicycle provides the secondary benefit of useful intermediates for biosynthesis: acetyl-CoA, glyoxylate, and succinyl-CoA. (iv) The hydroxypropionate-hydroxybutyrate cycle is found in aerobic Crenarchaeota, Acidianus, Metallosphaera, and Sulfolobales. Some of the intermediates and the carboxylation reactions are the same as in the 3-hydroxypropionate bicycle. One complete turn of this cycle generates two molecules of acetyl-CoA, one of which is reutilized in the the cycle and the other is removed for cell material biosynthesis. (v) The dicarboxylate-hydroxybutyrate cycle was named after its intermediates: succinate (a kind of dicarboxylate) and hydroxybutyrate. This cycle has been found only in Ignicoccus hospitals, a strictly anaerobic hyperthermophilic archaea. Recent genome study suggests that this cycle may exist in Desulfurococcales (to which Ignicoccus belongs) and Thermoproteales (a taxon close to the origin of archaea). The first half of the cycle, from acetyl-CoA to succinate-CoA, corresponds to the reductive citric acid cycle and the latter half of the cycle, from succinate-CoA to two molecules of acetyl-CoA, corresponds to the hydroxypropionate-hydroxybutyrate cycle.

Reductive citrate cycle (Arnon-Buchanan cycle) (module M00173, partly present)
Step 1: Acetyl-CoA => Pyruvate. 2 Reduced ferredoxin + Acetyl-CoA + CO2 + 2 H+ <=> 2 Oxidized ferredoxin + Pyruvate + CoA (R01196, EC 1.2.7.11). Catalysed by 2-oxoglutarate/2-oxoacid ferredoxin oxidoreductase subunit alpha: BMF35_a1721; 2-oxoglutarate/2-oxoacid ferredoxin oxidoreductase subunit beta: BMF35_a1722.
Step 2: Pyruvate => Phosphoenolpyruvate. ATP + Pyruvate + Orthophosphate <=> AMP + Phosphoenolpyruvate + Diphosphate (R00206, EC 2.7.9.1). Catalysed by pyruvate, orthophosphate dikinase: BMF35_a1895.
Step 3: Phosphoenolpyruvate => Oxaloacetate. Orthophosphate + Oxaloacetate <=> H2O + Phosphoenolpyruvate + CO2 (R00345, EC 4.1.1.31). Catalysed by phosphoenolpyruvate carboxylase: BMF35_b0134.
Step 4: Oxaloacetate => (S)-Malate. (S)-Malate + NAD+ <=> Oxaloacetate + NADH + H+ (R00342, EC 1.1.1.37). Catalysed by malate dehydrogenase: BMF35_a1530.
Step 5: (S)-Malate <=> Fumarate. (S)-Malate <=> Fumarate + H2O (R01082, EC 4.2.1.2). Catalysed by fumarate hydratase, class I: BMF35_a0665.
Step 6: Fumarate <=> Succinate. Quinone + Succinate <=> Hydroquinone + Fumarate (R02164, EC 1.3.5.1). Catalysed by succinate dehydrogenase flavoprotein subunit: BMF35_a1703; succinate dehydrogenase iron-sulfur subunit: BMF35_a2034; succinate dehydrogenase cytochrome b subunit: BMF35_a1701; succinate dehydrogenase membrane anchor subunit: BMF35_a1702.
Step 7: Succinate => Succinyl-CoA. ATP + Succinate + CoA <=> ADP + Orthophosphate + Succinyl-CoA (R00405, EC 6.2.1.5). Catalysed by succinyl-CoA synthetase alpha subunit: BMF35_a1528; succinyl-CoA synthetase beta subunit: BMF35_a0754.
Step 8: Succinyl-CoA => 2-Oxoglutarate. 2 Reduced ferredoxin + Succinyl-CoA + CO2 + 2 H+ <=> 2 Oxidized ferredoxin + 2-Oxoglutarate + CoA (R01197, EC 1.2.7.11, 1.2.7.3). Catalysed by 2-oxoglutarate/2-oxoacid ferredoxin oxidoreductase subunit alpha: BMF35_a1721; 2-oxoglutarate/2-oxoacid ferredoxin oxidoreductase subunit beta: BMF35_a1722.
Step 9: 2-Oxoglutarate => Isocitrate. Isocitrate + NADP+ <=> 2-Oxoglutarate + CO2 + NADPH + H+ (R00267, EC 1.1.1.42). Catalysed by isocitrate dehydrogenase: BMF35_a0916, BMF35_a1586.
Step 10: Isocitrate => cis-Aconitate. Isocitrate <=> cis-Aconitate + H2O (R01900, EC 4.2.1.3). Catalysed by aconitate hydratase A / 2-methylisocitrate dehydratase: BMF35_b0035.
Step 11: cis-Aconitate => Citrate. Citrate <=> cis-Aconitate + H2O (R01325, EC 4.2.1.3). Catalysed by aconitate hydratase A / 2-methylisocitrate dehydratase: BMF35_b0035.
Step 12: Citrate => (3S)-Citryl-CoA. Reaction R01322. No gene is listed for this step.
Step 13: (3S)-Citryl-CoA => Oxaloacetate + Acetyl-CoA. Reaction R00354. No gene is listed for this step.

Further reactions
  Acetyl-CoA => Malonyl-CoA. ATP + Acetyl-CoA + HCO3- <=> ADP + Orthophosphate + Malonyl-CoA (R00742, EC 6.4.1.2). Catalysed by acetyl-CoA carboxylase, biotin carboxylase subunit: BMF35_a2248; acetyl-CoA carboxylase carboxyl transferase subunit alpha: BMF35_a2104; acetyl-CoA carboxylase carboxyl transferase subunit beta: BMF35_a1613; acetyl-CoA carboxylase biotin carboxyl carrier protein: BMF35_a2247.
  (S)-Methylmalonyl-CoA => (R)-Methylmalonyl-CoA. (R)-Methylmalonyl-CoA <=> (S)-Methylmalonyl-CoA (R02765, EC 5.1.99.1). Catalysed by methylmalonyl-CoA/ethylmalonyl-CoA epimerase: Methylmalonyl-CoA epimerase (BMF35_a2242).
  (R)-Methylmalonyl-CoA <=> Succinyl-CoA (R00833, EC 5.4.99.2). Catalysed by methylmalonyl-CoA mutase: BMF35_a2241.
  Acetoacetyl-CoA => Acetyl-CoA. 2 Acetyl-CoA <=> CoA + Acetoacetyl-CoA (R00238, EC 2.3.1.9). Catalysed by acetyl-CoA C-acetyltransferase: BMF35_a2016.
  10-Formyltetrahydrofolate => 5,10-Methenyltetrahydrofolate. 5,10-Methenyltetrahydrofolate + H2O <=> 10-Formyltetrahydrofolate + H+ (R01655, EC 3.5.4.9). Catalysed by methylenetetrahydrofolate dehydrogenase (NADP+) / methenyltetrahydrofolate cyclohydrolase: BMF35_a1014.
  5,10-Methenyltetrahydrofolate => 5,10-Methylenetetrahydrofolate. 5,10-Methylenetetrahydrofolate + NADP+ <=> 5,10-Methenyltetrahydrofolate + NADPH (R01220, EC 1.5.1.5). Catalysed by methylenetetrahydrofolate dehydrogenase (NADP+) / methenyltetrahydrofolate cyclohydrolase: BMF35_a1014.
  5,10-Methylenetetrahydrofolate => 5-Methyltetrahydrofolate. 5-Methyltetrahydrofolate + NAD+ <=> 5,10-Methylenetetrahydrofolate + NADH + H+ (R07168, EC 1.5.1.54). Catalysed by methylenetetrahydrofolate reductase (NADH): BMF35_a2296.
  Acetate => Acetyl-CoA. ATP + Acetate + CoA <=> AMP + Diphosphate + Acetyl-CoA (R00235, EC 6.2.1.1). Catalysed by acetyl-CoA synthetase: BMF35_a2201.
